Organism: Leeuwenhoekiella aequorea. Proteins placed by automatic annotation (unreviewed entries).

Sub-pathway: GMP from XMP (L-Gln route)
Step 1 of 1: GMP synthase (glutamine-hydrolyzing) (EC 6.3.5.2). Genes: guaA (DSM00_906, A0A4Q0P9A3)
  XMP + L-glutamine + ATP + H2O = GMP + L-glutamate + AMP + diphosphate + 2 H(+) [RHEA:11680]

Pathway: GMP biosynthesis (purine metabolism) in Leeuwenhoekiella aequorea.
